Organism: Fusarium heterosporum. Proteins placed by automatic annotation (unreviewed entries).

Other members. Genes: FHETE_713 (A0A8H5U4V9)

Pathway: iron-sulfur cluster biosynthesis (cofactor biosynthesis) in Fusarium heterosporum.
